NAD(+) biosynthesis in Salinimonas marina

Class: Cofactor biosynthesis. Proteins placed by automatic annotation (unreviewed entries).

Sub-pathway: iminoaspartate from L-aspartate (oxidase route)
Step 1 of 1: L-aspartate oxidase (EC 1.4.3.16). Genes: nadB (IT774_04910, A0A7S9HDS8)
  L-aspartate + O2 = iminosuccinate + H2O2 [RHEA:25876]

Sub-pathway: quinolinate from L-kynurenine
Step 2 of 3: kynureninase (EC 3.7.1.3). Genes: kynU (IT774_08350, A0A7S9E0P6)
  L-kynurenine + H2O = anthranilate + L-alanine + H(+) [RHEA:16813]
  3-hydroxy-L-kynurenine + H2O = 3-hydroxyanthranilate + L-alanine + H(+) [RHEA:25143]

Sub-pathway: quinolinate from iminoaspartate
Step 1 of 1: quinolinate synthase (EC 2.5.1.72). Genes: nadA (IT774_11260, A0A7S9DVY5)
  iminosuccinate + dihydroxyacetone phosphate = quinolinate + phosphate + 2 H2O + H(+) [RHEA:25888]

Sub-pathway: nicotinate D-ribonucleotide from quinolinate
Step 1 of 1: nicotinate-nucleotide diphosphorylase (carboxylating) (EC 2.4.2.19). Genes: nadC (IT774_03635, A0A7S9DYR9)
  nicotinate beta-D-ribonucleotide + CO2 + diphosphate = quinolinate + 5-phospho-alpha-D-ribose 1-diphosphate + 2 H(+) [RHEA:12733]

Sub-pathway: deamido-NAD(+) from nicotinate D-ribonucleotide
Step 1 of 1: nicotinate-nucleotide adenylyltransferase (EC 2.7.7.18). Genes: nadD (IT774_08955, A0A7S9DV35)
  nicotinate beta-D-ribonucleotide + ATP + H(+) = deamido-NAD(+) + diphosphate [RHEA:22860]

Sub-pathway: NAD(+) from deamido-NAD(+) (L-Gln route)
Step 1 of 1: NAD(+) synthase (glutamine-hydrolyzing) (EC 6.3.5.1). Genes: nadE (IT774_02795, A0A7S9DY59)
  deamido-NAD(+) + L-glutamine + ATP + H2O = L-glutamate + AMP + diphosphate + NAD(+) + H(+) [RHEA:24384]

Sub-pathway: NAD(+) from deamido-NAD(+) (ammonia route)
Step 1 of 1: NAD(+) synthase (EC 6.3.1.5). Genes: nadE (IT774_04875, A0A7S9DYW0)
  deamido-NAD(+) + NH4(+) + ATP = AMP + diphosphate + NAD(+) + H(+) [RHEA:21188]
